phaeogem Pleurocladia lacustris: Reactions with no subsystem (part 1 of 11)
Organism: Pleurocladia lacustris
1102 reactions and 3205 genes.

reaction | equation | compartment | EC | gene rule | PMID
(13E)-(15S)-11alpha,15-dihydroxy-9-oxoprost-13-enoate:NADP+ | prostaglandin E1 + NADP+ ⇌ 15-dehydro-prostaglandin E1 + NADPH + H+ | cytosol | - | (P_lacustris_contig1231_1715_1) or (P_lacustris_contig647_13044_1) | -
GDP-4-keto-6-deoxy-D-mannose-3,5-epimerase-4-reductase | GDP-4-dehydro-α-D-rhamnose + NADPH + H+ → GDP-β-L-fucose + NADP+ | cytosol | - | P_lacustris_contig142_2931_1 | -
GDP-L-Fuc:Asn-linked GlcNAc alpha1,3-fucosyltransferase | GDP-β-L-fucose + Man3(GlcNAc)4-[protein] → a β-D-GlcNAc-(1→2)-α-D-Man-(1→3)-[β-D-GlcNAc-(1→2)-α-D-Man-(1→6)]-[β-D-Xyl-(1→2)]-β-D-Man-(1→4)-β-D-GlcNAc-(1→4)-[α-L-Fuc-(1→3)]-β-D-GlcNAc}-N-Asn-[protein] + H+ + GDP | cytosol | - | P_lacustris_contig86_15082_1 | -
GDP-L-fucose:polypeptide fucosyltransferase | GDP-β-L-fucose + a [protein]-L-serine → GDP + a [protein]-3-O-α-L-fucosyl-L-serine + H+ | cytosol | - | (P_lacustris_contig783_14424_1) or (P_lacustris_contig1449_3086_1) | -
RXN-18238 | GDP-β-L-fucose + a type 4 histo-blood group antigen precursor disaccharide → an H type 4 histo-blood group antigen + GDP + H+ | cytosol | - | (P_lacustris_contig315_8760_1) or (P_lacustris_contig29_8363_1) | -
RXN-18239 | GDP-β-L-fucose + a type 5 histo-blood group antigen precursor disaccharide → an H type 5 histo-blood group antigen + GDP + H+ | cytosol | - | (P_lacustris_contig29_8363_1) or (P_lacustris_contig315_8760_1) | -
RXN-22953 | GDP-β-L-fucose + a [protein]-(L-serine/L-threonine) → GDP + a [protein]-3-O-α-L-fucosy-(L-serine/L-threonine) + H+ | cytosol | - | (P_lacustris_contig783_14424_1) or (P_lacustris_contig1449_3086_1) | -
RXN-22955 | GDP-β-L-fucose + a [protein with EGF-like domain]-(L-serine/L-threonine) → GDP + a [protein with EGF-like domain]-3-O-α-L-fucosy-(L-serine/L-threonine) + H+ | cytosol | - | (P_lacustris_contig783_14424_1) or (P_lacustris_contig1449_3086_1) | -
xylitol:oxygen oxidoreductase | xylitol + dioxygen → α-D-xylopyranose + hydrogen peroxide | cytosol | - | P_lacustris_contig453_10723_1 | -
vitamin-K-epoxide reductase (warfarin-insensitive) | L-dithiothreitol + vitamin K 2,3-epoxide → oxidized dithiothreitol + 3-hydroxy-2-methyl-3-phytyl-2,3-dihydronaphthoquinone | cytosol | - | P_lacustris_contig17_4402_1 | -
1.11.1.15-RXN | a reduced thioredoxin + an organic hydroperoxide → an oxidized thioredoxin + H2O + an alcohol | cytosol | - | (P_lacustris_contig224_6652_1) or (P_lacustris_contig553_11958_1) or (P_lacustris_contig360_9460_1) or (P_lacustris_contig470_10961_1) or (P_lacustris_contig311_8714_1) or (P_lacustris_contig131_2232_1) or (P_lacustris_contig2185_6437_1) or (P_lacustris_contig175_4637_1) or (P_lacustris_contig307_8633_1) or (P_lacustris_contig2185_6437_1 and P_lacustris_contig224_6652_1 and P_lacustris_contig470_10961_1) or (P_lacustris_contig417_10240_1) or (P_lacustris_contig836_14904_1) or (P_lacustris_contig1889_5198_1) or (P_lacustris_contig302_8580_1) or (P_lacustris_contig1076_661_1) or (P_lacustris_contig1553_3658_1) or (P_lacustris_contig25_7501_1) or (P_lacustris_contig224_6652_1 and P_lacustris_contig2185_6437_1) or (P_lacustris_contig322_8888_1) or (P_lacustris_contig322_8888_1 and P_lacustris_contig131_2232_1) | -
3'-phosphoadenylyl-sulfate:alcohol sulfotransferase | 3'-phosphoadenylyl-sulfate + an alcohol → adenosine 3',5'-bisphosphate + an organosulfate + H+ | cytosol | - | P_lacustris_contig23_6882_1 and P_lacustris_contig305_8614_1 | -
Adenosine 3',5'-bisphosphate 3'(2')-phosphohydrolase | adenosine 3',5'-bisphosphate + H2O → phosphate + AMP | cytosol | - | (P_lacustris_contig786_14449_1) or (P_lacustris_contig28_8180_1) or (P_lacustris_contig66_13192_1) or (P_lacustris_contig1085_713_1) or (P_lacustris_contig2297_6842_1) or (P_lacustris_contig1085_713_1 and P_lacustris_contig28_8180_1) or (P_lacustris_contig2297_6842_1 and P_lacustris_contig786_14449_1) | -
RXN-10674 | an apo-AsbD acyl-carrier protein + CoA ⇌ adenosine 3',5'-bisphosphate + a holo-[AsbD acyl-carrier protein] + H+ | cytosol | - | (P_lacustris_contig11_810_1) or (P_lacustris_contig8_14561_1) or (P_lacustris_contig8_14562_1) | -
RXN-10994 | an apo-[VibB aryl-carrier protein] + CoA ⇌ a holo-[VibB aryl-carrier protein] + adenosine 3',5'-bisphosphate + H+ | cytosol | - | (P_lacustris_contig11_810_1) or (P_lacustris_contig8_14561_1) or (P_lacustris_contig8_14562_1) | -
N,N-dimethylaniline,NADPH:oxygen oxidoreductase(N-oxide-forming) | H+ + N,N-dimethylaniline + dioxygen + NADPH → N,N-dimethylaniline-N-oxide + H2O + NADP+ | cytosol | - | (P_lacustris_contig1247_1794_1 and P_lacustris_contig1247_1791_1) or (P_lacustris_contig185_5076_1) or (P_lacustris_contig49_11186_1) or (P_lacustris_contig1447_3078_1) or (P_lacustris_contig55_11928_1) or (P_lacustris_contig1517_3465_1) or (P_lacustris_contig1247_1794_1 and P_lacustris_contig1247_1791_1 and P_lacustris_contig1247_1790_1 and P_lacustris_contig1247_1795_1) | -
trans-1,2-dihydrobenzene-1,2-diol:NADP+ oxidoreductase | (1R,2R)-cyclohexa-3,5-diene-1,2-diol + NADP+ ⇌ catechol + NADPH + H+ | cytosol | - | (P_lacustris_contig126_1878_1) or (P_lacustris_contig587_12353_1) or (P_lacustris_contig256_7696_1) | -
LDP-Glc | a [lipoyl-carrier protein]-N6-[(R)-dihydrolipoyl]-L-lysine + NAD+ → a [lipoyl-carrier protein]-N6-[(R)-lipoyl]-L-lysine + NADH + H+ | cytosol | - | (P_lacustris_contig710_13737_1) or (P_lacustris_contig1176_1336_1) or (P_lacustris_contig1106_885_1) or (P_lacustris_contig65_13080_1) | -
MsrB | a protein-L-methionine-(R)-S-oxide + a reduced thioredoxin → a [protein]-L-methionine + an oxidized thioredoxin + H2O | cytosol | - | (P_lacustris_contig161_3944_1) or (P_lacustris_contig1201_1536_1) or (P_lacustris_contig1456_3137_1) or (P_lacustris_contig185_5063_1) or (P_lacustris_contig795_14524_1) or (P_lacustris_contig937_15781_1) or (P_lacustris_contig1711_4493_1) or (P_lacustris_contig603_12578_1) or (P_lacustris_contig1083_702_1) | -
11-beta-hydroxysteroid dehydrogenase [NAD(P)] | an 11-β-hydroxysteroid + NADP+ ⇌ an 11-oxosteroid + NADPH + H+ | cytosol | - | P_lacustris_contig377_9667_1 | -
2-Carboxy-D-arabinitol-1-phosphate 1-phosphohydrolase | H2O + 2-carboxy-D-arabinitol 1-phosphate → phosphate + 2-carboxy-D-arabinitol | cytosol | - | (P_lacustris_contig2376_7121_1) or (P_lacustris_contig73_13909_1) | -
S-Adenosyl-L-methionine:(RS)-1-benzyl-1,2,3,4-tetrahydroisoquinolie | S-adenosyl-L-methionine + (R,S)-tetrahydrobenzylisoquinoline → H+ + S-adenosyl-L-homocysteine + N-methyl-(R,S)-tetrahydrobenzylisoquinoline | cytosol | - | P_lacustris_contig804_14636_1 | -
RXN-16889 | S-adenosyl-L-methionine + a [protein]-L-arginine ⇌ S-adenosyl-L-homocysteine + a [protein]-Nω-methyl-L-arginine + H+ | cytosol | - | (P_lacustris_contig975_16062_1) or (P_lacustris_contig33_9006_1) or (P_lacustris_contig1109_897_1) or (P_lacustris_contig877_15251_1) or (P_lacustris_contig31_8692_1) or (P_lacustris_contig37_9556_1) or (P_lacustris_contig975_16066_1) or (P_lacustris_contig145_3105_1) or (P_lacustris_contig2089_6076_1 and P_lacustris_contig2089_6077_1) or (P_lacustris_contig138_2680_1) or (P_lacustris_contig1536_3573_1) or (P_lacustris_contig1094_771_1) | -
S-adenosyl-L-methionine:[cytochrome c]-arginine Nomega-methyltransferase | S-adenosyl-L-methionine + [cytochrome c]-L-arginine → [cytochrome c]-Nω-methyl-arginine + S-adenosyl-L-homocysteine + H+ | cytosol | - | (P_lacustris_contig31_8692_1) or (P_lacustris_contig975_16062_1) or (P_lacustris_contig877_15251_1) or (P_lacustris_contig37_9556_1) or (P_lacustris_contig1109_897_1) or (P_lacustris_contig33_9006_1) or (P_lacustris_contig138_2680_1) or (P_lacustris_contig1536_3573_1) or (P_lacustris_contig1094_771_1) | -
S-adenosyl-L-methionine:histone-arginine Nomega-methyltransferase | S-adenosyl-L-methionine + [histone]-L-arginine → S-adenosyl-L-homocysteine + [histone]-Nω-methyl-arginine + 2 H+ | cytosol | - | (P_lacustris_contig31_8692_1) or (P_lacustris_contig975_16062_1) or (P_lacustris_contig877_15251_1) or (P_lacustris_contig37_9556_1) or (P_lacustris_contig1109_897_1) or (P_lacustris_contig33_9006_1) or (P_lacustris_contig138_2680_1) or (P_lacustris_contig1536_3573_1) or (P_lacustris_contig1094_771_1) | -
S-adenosyl-L-methionine:[myelin-basic-protein]-arginine Nomega-methyltransferase | [myelin basic protein]-L-arginine + S-adenosyl-L-methionine → [myelin basic protein]-Nω-methyl-arginine + H+ + S-adenosyl-L-homocysteine | cytosol | - | (P_lacustris_contig31_8692_1) or (P_lacustris_contig975_16062_1) or (P_lacustris_contig877_15251_1) or (P_lacustris_contig37_9556_1) or (P_lacustris_contig1109_897_1) or (P_lacustris_contig33_9006_1) or (P_lacustris_contig138_2680_1) or (P_lacustris_contig1536_3573_1) or (P_lacustris_contig1094_771_1) | -
2.1.1.127-RXN | 3 S-adenosyl-L-methionine + a [ribulose-1,5-bisphosphate-carboxylase]-lysine → a [ribulose-1,5-bisphosphate-carboxylase]-N6,N6,N6-trimethyl-L-lysine + 3 S-adenosyl-L-homocysteine + 3 H+ | cytosol | - | (P_lacustris_contig7_13605_1) or (P_lacustris_contig1246_1788_1 and P_lacustris_contig278_8160_1) or (P_lacustris_contig9_15471_1) or (P_lacustris_contig757_14172_1) | -
S-adenosyl-L-methionine:arsenite As-methyltransferase | 2 S-adenosyl-L-methionine + arsenic triglutathione + H2O + 2 a reduced thioredoxin → dimethylarsinous acid + 2 S-adenosyl-L-homocysteine + 3 glutathione + 2 an oxidized thioredoxin + 2 H+ | cytosol | - | (P_lacustris_contig1086_715_1) or (P_lacustris_contig196_5543_1) | -
protein-disulfide reductase (glutathione) | 2 glutathione + a protein with a disulfide bond → glutathione disulfide + a protein with reduced L-cysteine residues | cytosol | - | (P_lacustris_contig1419_2912_1) or (P_lacustris_contig1128_1029_1) or (P_lacustris_contig11_823_1) | -
RXN-15348 | S-sulfanylglutathione + glutathione ⇌ hydrogen sulfide + glutathione disulfide | cytosol | - | - | -
RXN-22286 | hydrosulfide + H+ ⇌ hydrogen sulfide | cytosol | - | - | -
DISULFOXRED-RXN | a [disulfide-bond carrier protein] carrying a disulfide bond + a protein with reduced L-cysteine residues → a protein with a disulfide bond + a [disulfide-bond carrier protein] with reduced L-cysteine residues | cytosol | - | (P_lacustris_contig348_9237_1) or (P_lacustris_contig20_5727_1) or (P_lacustris_contig1976_5599_1) or (P_lacustris_contig554_11972_1) or (P_lacustris_contig2019_5839_1) or (P_lacustris_contig1015_240_1) or (P_lacustris_contig45_10674_1) or (P_lacustris_contig458_10770_1) or (P_lacustris_contig217_6388_1) or (P_lacustris_contig934_15756_1) or (P_lacustris_contig836_14909_1) or (P_lacustris_contig647_13037_1) or (P_lacustris_contig29_8362_1) or (P_lacustris_contig1758_4669_1) or (P_lacustris_contig1092_764_1) or (P_lacustris_contig708_13706_1) or (P_lacustris_contig483_11110_1) or (P_lacustris_contig138_2676_1) or (P_lacustris_contig485_11134_1) or (P_lacustris_contig74_14027_1) or (P_lacustris_contig2012_5824_1) or (P_lacustris_contig49_11196_1) or (P_lacustris_contig197_5580_1) or (P_lacustris_contig703_13655_1) or (P_lacustris_contig1097_785_1) or (P_lacustris_contig668_13270_1) or (P_lacustris_contig1128_1029_1) or (P_lacustris_contig286_8305_1) or (P_lacustris_contig663_13235_1) or (P_lacustris_contig1099_797_1) or (P_lacustris_contig25_7501_1) or (P_lacustris_contig1092_763_1) or (P_lacustris_contig201_5806_1) or (P_lacustris_contig8_14567_1) or (P_lacustris_contig1347_2450_1) | -
NAD(P)H2:protein-disulfide oxidoreductase | a protein with a disulfide bond + NAD(P)H + H+ → a protein with reduced L-cysteine residues + NAD(P)+ | cytosol | - | (P_lacustris_contig1976_5599_1) or (P_lacustris_contig1128_1030_1) or (P_lacustris_contig340_9152_1) or (P_lacustris_contig29_8362_1) or (P_lacustris_contig485_11134_1) or (P_lacustris_contig94_15813_1) or (P_lacustris_contig96_15947_1) or (P_lacustris_contig703_13655_1) or (P_lacustris_contig217_6388_1) or (P_lacustris_contig95_15875_1) or (P_lacustris_contig647_13037_1) or (P_lacustris_contig1099_797_1) or (P_lacustris_contig458_10770_1) or (P_lacustris_contig934_15756_1) or (P_lacustris_contig836_14909_1) or (P_lacustris_contig554_11972_1) or (P_lacustris_contig16_3866_1) or (P_lacustris_contig348_9237_1) or (P_lacustris_contig286_8305_1) | -
3beta-hydroxy-4beta-methyl-5alpha-cholest-7-ene-4alpha- | 3β-hydroxy-4β-methyl-5α-cholest-7-ene-4α-carboxylate + NAD(P)+ → 4α-methyl-5α-cholest-7-en-3-one + CO2 + NAD(P)H | cytosol | - | (P_lacustris_contig624_12779_1) or (P_lacustris_contig448_10636_1) or (P_lacustris_contig1908_5300_1) or (P_lacustris_contig1009_174_1) | -
glyceraldehyde-3-phosphate dehydrogenase (NAD(P)+) (phosphorylating) | D-glyceraldehyde 3-phosphate + phosphate + NAD(P)+ ⇌ 3-phospho-D-glyceroyl phosphate + NAD(P)H + H+ | cytosol | - | (P_lacustris_contig370_9589_1) or (P_lacustris_contig1279_2009_1) | -
NADH:nitrate oxidoreductase | nitrate + NAD(P)H + H+ → nitrite + H2O + NAD(P)+ | cytosol | - | (P_lacustris_contig33_9013_1) or (P_lacustris_contig223_6618_1) | -
L-aspartate:NAD+ oxidoreductase (deaminating) | L-aspartate + H2O + NAD(P)+ → oxaloacetate + ammonium + NAD(P)H + H+ | cytosol | - | P_lacustris_contig286_8300_1 | -
NAD(P)H dehydrogenase (quinone) | an electron-transfer quinone + NAD(P)H + H+ → an electron-transfer quinol + NAD(P)+ | cytosol | - | (P_lacustris_contig206_5984_1) or (P_lacustris_contig2195_6465_1) or (P_lacustris_contig710_13737_1) | -
RXN-15816 | an electron-transfer quinol [cytosol] + 2 an oxidized c-type cytochrome [extracellular] → an electron-transfer quinone [cytosol] + 2 H+ [cytosol] + 2 a reduced c-type cytochrome [extracellular] | several | - | (P_lacustris_contig41_10130_1) or (P_lacustris_contig190_5271_1) or (P_lacustris_contig731_13944_1) or (P_lacustris_contig1599_3854_1) or (P_lacustris_contig1599_3854_1 and P_lacustris_contig1599_3855_1) or (P_lacustris_contig1417_2906_1) or (P_lacustris_contig1256_1851_1) | -
DPNH diaphorase | an electron-transfer quinone + NADH + H+ → an electron-transfer quinol + NAD+ | cytosol | - | (P_lacustris_contig769_14279_1) or (P_lacustris_contig66_13196_1) or (P_lacustris_contig1_24_1) or (P_lacustris_contig25_7498_1) | -
D-glucose:(acceptor) 1-oxidoreductase | an electron-transfer quinone [cytosol] + 2 H+ [cytosol] + D-glucopyranose [extracellular] → an electron-transfer quinol [cytosol] + D-glucono-1,5-lactone [extracellular] + 2 H+ [extracellular] | several | - | predicted_C_okamuranus_12081_vs_P-lacustris_contig720 | -
9,9'-dicis-zeta-carotene desaturase | 9,9'-di-cis-ζ-carotene + 2 an electron-transfer quinone → prolycopene + 2 an electron-transfer quinol | cytosol | - | (P_lacustris_contig219_6445_1) or (P_lacustris_contig1189_1420_1) or (P_lacustris_contig346_9214_1) | -
RXN-19141 | all-trans neurosporene + an electron-transfer quinone → all-trans-lycopene + an electron-transfer quinol | cytosol | - | (P_lacustris_contig219_6445_1) or (P_lacustris_contig1189_1420_1) or (P_lacustris_contig346_9214_1) | -
RXN-19142 | β-zeacarotene + an electron-transfer quinone → γ-carotene + an electron-transfer quinol | cytosol | - | (P_lacustris_contig219_6445_1) or (P_lacustris_contig1189_1420_1) or (P_lacustris_contig346_9214_1) | -
glycolate dehydrogenase | an electron-transfer quinone + glycolate → an electron-transfer quinol + glyoxylate | cytosol | - | P_lacustris_contig121_1576_1 and P_lacustris_contig121_1575_1 | -
glycine dehydrogenase | glyoxylate + ammonium + NADH + H+ → glycine + H2O + NAD+ | cytosol | - | (P_lacustris_contig2556_7683_1 and P_lacustris_contig2048_5950_1) or (P_lacustris_contig2556_7683_1) or (P_lacustris_contig2048_5950_1) | -
L-Allothreonine acetaldehyde-lyase | L-allo-threonine ⇌ glycine + acetaldehyde | cytosol | - | (P_lacustris_contig272_8081_1) or (P_lacustris_contig1344_2432_1) or (P_lacustris_contig1344_2432_1 and P_lacustris_contig272_8081_1) | -
S-adenosyl-L-methionine:glycine N-methyltransferase [N,N-dimethylglycine-forming] | 2 S-adenosyl-L-methionine + glycine → 2 S-adenosyl-L-homocysteine + N,N-dimethylglycine + 2 H+ | cytosol | - | (P_lacustris_contig1563_3707_1) or (P_lacustris_contig1477_3250_1) | -
S-adenosyl-L-methionine:glycine N-methyltransferase [betaine-forming] | 3 S-adenosyl-L-methionine + glycine → 3 S-adenosyl-L-homocysteine + glycine betaine + 3 H+ | cytosol | - | (P_lacustris_contig1563_3707_1) or (P_lacustris_contig1477_3250_1) | -
RXN-20407 | glycine + γ-L-glutamyl-D-alanine + ATP → norophthalmate + ADP + phosphate + H+ | cytosol | - | (P_lacustris_contig681_13420_1) or (P_lacustris_contig105_474_1) or (P_lacustris_contig901_15504_1) | -
4-hydroxy-L-threonine aldolase | 4-hydroxy-L-threonine ⇌ glycine + glycolaldehyde | cytosol | - | (P_lacustris_contig272_8081_1) or (P_lacustris_contig1344_2432_1) or (P_lacustris_contig1344_2432_1 and P_lacustris_contig272_8081_1) | -
Glyoxylate:oxygen oxidoreductase | glyoxylate + dioxygen + H2O → oxalate + hydrogen peroxide + H+ | cytosol | - | P_lacustris_contig107_623_1 | -
Glycolate:NADP+ oxidoreductase | glyoxylate + NADPH + H+ → NADP+ + glycolate | cytosol | - | (P_lacustris_contig16_3892_1) or (P_lacustris_contig995_16238_1) or (P_lacustris_contig1100_850_1) | -
L-4-hydroxy-2-oxoglutarate aldolase | (4S)-4-hydroxy-2-oxoglutarate ⇌ glyoxylate + pyruvate | cytosol | - | P_lacustris_contig229_6828_1 | -
kynurenine-glyoxylate transaminase | L-kynurenine + glyoxylate → kynurenate + glycine + H2O + H+ | cytosol | - | P_lacustris_contig134_2388_1 | -
kynurenine-glyoxylate transaminase | 3-hydroxy-L-kynurenine + glyoxylate → xanthurenate + glycine + H2O | cytosol | - | P_lacustris_contig134_2388_1 | -
alanine-oxo-acid transaminase | L-alanine + a 2-oxo carboxylate ⇌ pyruvate + an L-amino acid | cytosol | - | (P_lacustris_contig701_13648_1) or (P_lacustris_contig2198_6475_1) | -
D-Alanine:2-oxoglutarate aminotransferase | 2-oxoglutarate + D-alanine ⇌ D-glutamate + pyruvate | cytosol | - | P_lacustris_contig221_6560_1 and P_lacustris_contig1270_1967_1 | -
RXN-18432 | (R)-2-hydroxyglutarate + pyruvate ⇌ 2-oxoglutarate + (R)-lactate | cytosol | - | P_lacustris_contig486_11147_1 | -
phytanoyl-CoA, 2-oxoglutarate:oxygen oxidoreductase | phytanoyl-CoA + 2-oxoglutarate + dioxygen → 2-hydroxyphytanoyl-CoA + succinate + CO2 | cytosol | - | (P_lacustris_contig1082_696_1) or (P_lacustris_contig1082_697_1) or (P_lacustris_contig134_2400_1) | -
succinate dehydrogenase (ubiquinone) | caldariellaquinone + succinate → caldariellaquinol + fumarate | cytosol | - | (P_lacustris_contig670_13314_1) or (P_lacustris_contig98_16116_1) or (P_lacustris_contig885_15327_1) or (P_lacustris_contig17_4415_1) | -
succinate:NAD+ oxidoreductase | fumarate + NADH + H+ → succinate + NAD+ | cytosol | - | P_lacustris_contig47_10950_1 | -
RXN-17810 | an N1-methyladenine in mRNA + dioxygen + 2-oxoglutarate ⇌ an adenine in mRNA + succinate + CO2 + formaldehyde | cytosol | - | P_lacustris_contig1021_299_1 | -
RXN-17811 | an N6-methyladenine in mRNA + 2-oxoglutarate + dioxygen ⇌ an adenine in mRNA + formaldehyde + succinate + CO2 | cytosol | - | (P_lacustris_contig490_11206_1) or (P_lacustris_contig1480_3272_1) | -
succinate dehydrogenase (ubiquinone) | menaquinone-9 + succinate → menaquinol-9 + fumarate | cytosol | - | (P_lacustris_contig98_16116_1) or (P_lacustris_contig885_15327_1) or (P_lacustris_contig670_13314_1) or (P_lacustris_contig17_4415_1) | -
RXN-22643 | glutathione + fumarate → S-(2-succinyl)-glutathione | cytosol | - | - | -
succinate dehydrogenase (ubiquinone) | ubiquinone-6 + succinate → ubiquinol-6 + fumarate | cytosol | - | (P_lacustris_contig885_15327_1) or (P_lacustris_contig17_4415_1) or (P_lacustris_contig670_13314_1) or (P_lacustris_contig98_16116_1) | -
2-hydroxyglutarate dehydrogenase | (S)-2-hydroxyglutarate + an oxidized electron carrier ⇌ 2-oxoglutarate + a reduced two electron carrier | cytosol | - | (P_lacustris_contig486_11147_1) or (P_lacustris_contig840_14945_1) | -
aspartate beta-hydroxylase | a [protein]-L-aspartate + dioxygen + 2-oxoglutarate → succinate + CO2 + a [protein]-3-hydroxy-L-aspartate | cytosol | - | (P_lacustris_contig789_14467_1) or (P_lacustris_contig62_12734_1) or (P_lacustris_contig118_1363_1) or (P_lacustris_contig857_15065_1) or (P_lacustris_contig411_10177_1) or (P_lacustris_contig1009_176_1) or (P_lacustris_contig830_14853_1) or (P_lacustris_contig118_1364_1) or (P_lacustris_contig996_16254_1) | -
collagen proline hydroxylase | a [hypoxia inducible factor (HIF) α subunit]-L-proline + 2-oxoglutarate + dioxygen → a [hypoxia inducible factor (HIF) α subunit]-trans 4-hyroxy-L-proline + succinate + CO2 | cytosol | - | P_lacustris_contig212_6231_1 | -
HIF hydroxylase | a [hypoxia inducible factor (HIF) α subunit]-L-asparagine + 2-oxoglutarate + dioxygen → a [hypoxia inducible factor (HIF) α subunit]-(3S)-hydroxy-L-asparagine + succinate + CO2 | cytosol | - | (P_lacustris_contig356_9387_1) or (P_lacustris_contig1109_896_1) or (P_lacustris_contig238_7136_1) or (P_lacustris_contig433_10455_1) | -
DNA oxidative demethylase | a methylated nucleobase within DNA + dioxygen + 2-oxoglutarate → a nucleobase within DNA + CO2 + formaldehyde + succinate | cytosol | - | (P_lacustris_contig2306_6911_1) or (P_lacustris_contig490_11206_1) or (P_lacustris_contig2025_5873_1) or (P_lacustris_contig1480_3272_1) or (P_lacustris_contig1021_299_1) or (P_lacustris_contig690_13510_1 and P_lacustris_contig690_13509_1 and P_lacustris_contig459_10784_1 and P_lacustris_contig459_10782_1 and P_lacustris_contig690_13511_1) or (P_lacustris_contig190_5270_1) | -
[histone-H3]-lysine-36 demethylase | a [histone H3] N6,N6-dimethyl-L-lysine-36 + 2 2-oxoglutarate + 2 dioxygen → a [histone H3]-L-lysine-36 + 2 succinate + 2 formaldehyde + 2 CO2 | cytosol | - | (P_lacustris_contig356_9387_1) or (P_lacustris_contig35_9277_1) or (P_lacustris_contig309_8666_1) or (P_lacustris_contig1014_230_1) or (P_lacustris_contig433_10455_1) or (P_lacustris_contig242_7279_1) or (P_lacustris_contig238_7136_1) or (P_lacustris_contig616_12685_1) or (P_lacustris_contig1109_896_1) or (P_lacustris_contig56_12038_1) or (P_lacustris_contig313_8742_1) or (P_lacustris_contig168_4303_1) or (P_lacustris_contig740_14036_1) or (P_lacustris_contig433_10454_1) or (P_lacustris_contig433_10455_1 and P_lacustris_contig1109_896_1) or (P_lacustris_contig322_8897_1) or (P_lacustris_contig2447_7358_1) | -
RXN-20619 | 3 S-adenosyl-L-methionine + a [histone H3]-L-lysine-36 → 3 S-adenosyl-L-homocysteine + a [histone H3] N6,N6,N6-trimethyl-L-lysine-36 + 3 H+ | cytosol | - | (P_lacustris_contig824_14792_1) or (P_lacustris_contig951_15902_1) or (P_lacustris_contig209_6080_1) or (P_lacustris_contig757_14172_1) or (P_lacustris_contig842_14959_1) or (P_lacustris_contig675_13359_1) or (P_lacustris_contig339_9111_1) or (P_lacustris_contig336_9072_1) or (P_lacustris_contig337_9085_1) or (P_lacustris_contig1024_311_1) or (P_lacustris_contig295_8448_1) or (P_lacustris_contig991_16205_1) or (P_lacustris_contig2304_6905_1) or (P_lacustris_contig1782_4788_1) or (P_lacustris_contig741_14041_1) or (P_lacustris_contig991_16206_1) or (P_lacustris_contig1179_1350_1) or (P_lacustris_contig1024_312_1) or (P_lacustris_contig9_15471_1) or (P_lacustris_contig513_11516_1) or (P_lacustris_contig2070_6033_1) or (P_lacustris_contig927_15695_1) or (P_lacustris_contig4_9974_1) or (P_lacustris_contig483_11117_1) or (P_lacustris_contig104_422_1) or (P_lacustris_contig1324_2310_1) or (P_lacustris_contig720_13835_1) or (P_lacustris_contig728_13892_1) or (P_lacustris_contig32_8833_1) or (P_lacustris_contig251_7553_1) or (P_lacustris_contig1489_3294_1 and P_lacustris_contig1489_3295_1) or (P_lacustris_contig33_8987_1) or (P_lacustris_contig186_5111_1) or (P_lacustris_contig445_10614_1) or (P_lacustris_contig154_3587_1) or (P_lacustris_contig1302_2195_1) or (P_lacustris_contig994_16226_1) or (P_lacustris_contig314_8753_1) or (P_lacustris_contig1311_2247_1) or (P_lacustris_contig847_14986_1) or (P_lacustris_contig1257_1856_1) or (P_lacustris_contig251_7552_1) or (P_lacustris_contig1563_3708_1) or (P_lacustris_contig1489_3295_1) or (P_lacustris_contig1562_3706_1) or (P_lacustris_contig1479_3256_1) or (P_lacustris_contig483_11117_1 and P_lacustris_contig675_13359_1) or (P_lacustris_contig224_6644_1 and P_lacustris_contig224_6645_1) or (P_lacustris_contig155_3641_1) or (P_lacustris_contig498_11280_1) or (P_lacustris_contig2614_7860_1) or (P_lacustris_contig251_7552_1 and P_lacustris_contig2304_6905_1) or (P_lacustris_contig224_6648_1) or (P_lacustris_contig1040_425_1) or (P_lacustris_contig142_2928_1 and P_lacustris_contig142_2927_1) or (P_lacustris_contig1017_248_1) or (P_lacustris_contig104_423_1) or (P_lacustris_contig583_12318_1) or (P_lacustris_contig1246_1788_1 and P_lacustris_contig278_8160_1) or (P_lacustris_contig1497_3343_1) or (P_lacustris_contig154_3587_1 and P_lacustris_contig847_14986_1) or (P_lacustris_contig720_13834_1) or (P_lacustris_contig1116_954_1) or (P_lacustris_contig446_10622_1) | -
RXN-14538 | 7-[(3S)-(3-amino-3-carboxypropyl)]-wyosine37 in tRNAPhe + 2-oxoglutarate + dioxygen → 7-(2-hydroxy-3-amino-3-carboxypropyl)-wyosine37 in tRNAPhe + succinate + CO2 | cytosol | - | P_lacustris_contig1176_1334_1 | -
RXN-14539 | S-adenosyl-L-methionine + 7-(2-hydroxy-3-amino-3-carboxypropyl)-wyosine37 in tRNAPhe → 7-[4-methoxy-(2-hydroxy-3-amino-3-carboxypropyl)]-wyosine37 in tRNAPhe + S-adenosyl-L-homocysteine | cytosol | - | P_lacustris_contig1176_1334_1 | -
RXN-14540 | 7-[4-methoxy-(2-hydroxy-3-amino-3-carboxypropyl)]-wyosine37 in tRNAPhe + CO2 + S-adenosyl-L-methionine → 2-hydroxy-wybutosine37 in tRNAPhe + S-adenosyl-L-homocysteine + 2 H+ | cytosol | - | P_lacustris_contig1176_1334_1 | -
(S)-alpha-hydroxyglutarate dehydrogenase | (S)-2-hydroxyglutarate + NAD+ ⇌ 2-oxoglutarate + NADH + H+ | cytosol | - | (P_lacustris_contig336_9069_1) or (P_lacustris_contig895_15414_1) or (P_lacustris_contig1143_1121_1) | -
RXN-18433 | (R)-2-hydroxyglutarate + oxaloacetate ⇌ 2-oxoglutarate + (R)-malate | cytosol | - | P_lacustris_contig486_11147_1 | -
RXN-18737 | an N1-methyladenine in DNA + 2-oxoglutarate + dioxygen → an adenine in DNA + CO2 + formaldehyde + succinate | cytosol | - | (P_lacustris_contig490_11206_1) or (P_lacustris_contig2306_6911_1) or (P_lacustris_contig1480_3272_1) or (P_lacustris_contig1021_299_1) or (P_lacustris_contig2025_5873_1) or (P_lacustris_contig190_5270_1) or (P_lacustris_contig690_13510_1 and P_lacustris_contig690_13509_1 and P_lacustris_contig459_10784_1 and P_lacustris_contig459_10782_1 and P_lacustris_contig690_13511_1) | -
RXN-18738 | an N3-methylcytosine in DNA + 2-oxoglutarate + dioxygen → a cytosine in DNA + CO2 + formaldehyde + succinate + H+ | cytosol | - | (P_lacustris_contig1480_3272_1) or (P_lacustris_contig490_11206_1) or (P_lacustris_contig2306_6911_1) or (P_lacustris_contig1021_299_1) or (P_lacustris_contig190_5270_1) or (P_lacustris_contig690_13510_1 and P_lacustris_contig690_13509_1 and P_lacustris_contig459_10784_1 and P_lacustris_contig459_10782_1 and P_lacustris_contig690_13511_1) or (P_lacustris_contig2025_5873_1) | -
single-stranded DNA(cytosine) aminohydrolase | a cytosine in DNA + H2O → a uracil in DNA + ammonia | cytosol | - | - | -
UDG (ambiguous) | a uracil in DNA + H2O → a DNA containing an apurinic/apyrimidinic site + uracil | cytosol | - | (P_lacustris_contig416_10231_1) or (P_lacustris_contig129_2081_1) | -
AP endonuclease class I | a DNA containing an apurinic/apyrimidinic site → a DNA with 3'-terminal unsaturated sugar + a 5'-phospho-[DNA] + H+ | cytosol | - | (P_lacustris_contig162_3997_1) or (P_lacustris_contig1218_1632_1) or (P_lacustris_contig292_8421_1) or (P_lacustris_contig172_4530_1) or (P_lacustris_contig29_8365_1) or (P_lacustris_contig151_3429_1) or (P_lacustris_contig353_9355_1) or (P_lacustris_contig735_13979_1) or (P_lacustris_contig1182_1389_1) or (P_lacustris_contig746_14073_1) or (P_lacustris_contig376_9658_1) or (P_lacustris_contig388_9799_1) or (P_lacustris_contig156_3688_1) or (P_lacustris_contig468_10915_1 and P_lacustris_contig56_12028_1) or (P_lacustris_contig171_4473_1) or (P_lacustris_contig468_10915_1) | -
DNA joinase | ATP + a [DNA]-3'-hydroxyl + a 5'-phospho-[DNA] → a deoxyribonucleic acid + AMP + diphosphate | cytosol | - | (P_lacustris_contig1792_4821_1) or (P_lacustris_contig46_10819_1) or (P_lacustris_contig452_10714_1) or (P_lacustris_contig98_16110_1) or (P_lacustris_contig1529_3534_1) or (P_lacustris_contig1539_3583_1) or (P_lacustris_contig526_11654_1) or (P_lacustris_contig132_2277_1) or (P_lacustris_contig1948_5459_1) | -
3.1.11.1-RXN | a deoxyribonucleic acid + H2O → a deoxyribonucleic acid + a 2'-deoxyribonucleoside 5'-monophosphate | cytosol | - | (P_lacustris_contig446_10618_1 and P_lacustris_contig655_13146_1 and P_lacustris_contig793_14506_1 and P_lacustris_contig381_9733_1) or (P_lacustris_contig199_5646_1) or (P_lacustris_contig1359_2533_1) or (P_lacustris_contig1732_4578_1) or (P_lacustris_contig355_9378_1) or (P_lacustris_contig60_12523_1 and P_lacustris_contig117_1298_1 and P_lacustris_contig1752_4654_1 and P_lacustris_contig678_13374_1 and P_lacustris_contig723_13860_1 and P_lacustris_contig2352_7047_1) or (P_lacustris_contig60_12527_1 and P_lacustris_contig546_11894_1 and P_lacustris_contig1_57_1 and P_lacustris_contig33_9011_1 and P_lacustris_contig1368_2595_1) or (P_lacustris_contig1732_4579_1) or (P_lacustris_contig1102_864_1) or (P_lacustris_contig60_12527_1 and P_lacustris_contig546_11894_1 and P_lacustris_contig238_7143_1 and P_lacustris_contig1_57_1 and P_lacustris_contig678_13373_1 and P_lacustris_contig33_9011_1 and P_lacustris_contig2352_7048_1 and P_lacustris_contig1416_2905_1 and P_lacustris_contig2557_7685_1 and P_lacustris_contig723_13861_1 and P_lacustris_contig1368_2595_1 and P_lacustris_contig1303_2201_1 and P_lacustris_contig933_15754_1) or (P_lacustris_contig364_9494_1) or (P_lacustris_contig1702_4445_1) or (P_lacustris_contig1408_2853_1) or (P_lacustris_contig2436_7332_1) or (P_lacustris_contig528_11669_1 and P_lacustris_contig1702_4445_1) or (P_lacustris_contig60_12524_1 and P_lacustris_contig181_4911_1 and P_lacustris_contig678_13375_1 and P_lacustris_contig273_8105_1 and P_lacustris_contig1368_2596_1 and P_lacustris_contig1_58_1 and P_lacustris_contig1617_3985_1) or (P_lacustris_contig181_4912_1) or (P_lacustris_contig88_15278_1 and P_lacustris_contig2_5717_1 and P_lacustris_contig1247_1792_1 and P_lacustris_contig717_13791_1 and P_lacustris_contig449_10643_1 and P_lacustris_contig2321_6952_1) or (P_lacustris_contig238_7143_1 and P_lacustris_contig678_13373_1 and P_lacustris_contig2352_7048_1 and P_lacustris_contig1416_2905_1 and P_lacustris_contig723_13861_1 and P_lacustris_contig2557_7685_1 and P_lacustris_contig1303_2201_1 and P_lacustris_contig933_15754_1) or (P_lacustris_contig793_14506_1 and P_lacustris_contig1702_4445_1 and P_lacustris_contig446_10618_1 and P_lacustris_contig538_11809_1 and P_lacustris_contig655_13146_1 and P_lacustris_contig528_11669_1 and P_lacustris_contig381_9733_1) or (P_lacustris_contig900_15498_1 and P_lacustris_contig117_1299_1 and P_lacustris_contig2352_7049_1) or (P_lacustris_contig60_12523_1 and P_lacustris_contig117_1298_1 and P_lacustris_contig1752_4654_1 and P_lacustris_contig678_13374_1 and P_lacustris_contig2557_7686_1 and P_lacustris_contig723_13860_1 and P_lacustris_contig2352_7047_1) or (P_lacustris_contig2436_7331_1) | -
DNA-DIRECTED-DNA-POLYMERASE-RXN | a 2'-deoxyribonucleoside 5'-triphosphate + a deoxyribonucleic acid → diphosphate + a deoxyribonucleic acid | cytosol | - | (P_lacustris_contig1225_1680_1) or (P_lacustris_contig1706_4462_1) or (P_lacustris_contig167_4243_1) or (P_lacustris_contig1713_4500_1) or (P_lacustris_contig392_9875_1) or (P_lacustris_contig161_3959_1) or (P_lacustris_contig476_11031_1) or (P_lacustris_contig560_12055_1) or (P_lacustris_contig712_13749_1) or (P_lacustris_contig228_6791_1) or (P_lacustris_contig268_7989_1) or (P_lacustris_contig1536_3572_1) or (P_lacustris_contig820_14763_1) or (P_lacustris_contig31_8671_1) or (P_lacustris_contig148_3258_1) or (P_lacustris_contig126_1880_1) or (P_lacustris_contig57_12162_1) or (P_lacustris_contig682_13434_1) or (P_lacustris_contig1092_761_1) or (P_lacustris_contig65_13090_1) or (P_lacustris_contig128_2017_1) or (P_lacustris_contig199_5644_1) or (P_lacustris_contig1880_5176_1) or (P_lacustris_contig787_14454_1) or (P_lacustris_contig549_11912_1) or (P_lacustris_contig517_11552_1) or (P_lacustris_contig20_5729_1) or (P_lacustris_contig58_12254_1 and P_lacustris_contig58_12253_1) or (P_lacustris_contig189_5217_1) or (P_lacustris_contig44_10544_1) or (P_lacustris_contig820_14764_1) or (P_lacustris_contig672_13332_1) or (P_lacustris_contig98_16110_1) or (P_lacustris_contig801_14614_1) or (P_lacustris_contig97_16031_1) or (P_lacustris_contig860_15105_1) or (P_lacustris_contig672_13339_1) or (P_lacustris_contig496_11262_1) or (P_lacustris_contig103_346_1) or (P_lacustris_contig1225_1680_1 and P_lacustris_contig2127_6256_1) or (P_lacustris_contig705_13672_1) or (P_lacustris_contig461_10837_1) or (P_lacustris_contig667_13262_1) or (P_lacustris_contig637_12925_1) or (P_lacustris_contig397_9925_1) or (P_lacustris_contig1321_2299_1) or (P_lacustris_contig31_8672_1) or (P_lacustris_contig996_16245_1) or (P_lacustris_contig167_4243_1 and P_lacustris_contig167_4244_1) or (P_lacustris_contig820_14763_1 and P_lacustris_contig820_14764_1) or (P_lacustris_contig31_8671_1 and P_lacustris_contig31_8672_1) or (P_lacustris_contig970_16038_1) or (P_lacustris_contig44_10544_1 and P_lacustris_contig44_10543_1) or (P_lacustris_contig890_15378_1) or (P_lacustris_contig787_14453_1) or (P_lacustris_contig452_10713_1 and P_lacustris_contig1331_2358_1) or (P_lacustris_contig167_4244_1) or (P_lacustris_contig2127_6256_1) or (P_lacustris_contig787_14453_1 and P_lacustris_contig787_14454_1) or (P_lacustris_contig1217_1630_1) or (P_lacustris_contig1331_2358_1) or (P_lacustris_contig58_12253_1) or (P_lacustris_contig573_12195_1) or (P_lacustris_contig1217_1629_1 and P_lacustris_contig1217_1630_1 and P_lacustris_contig1706_4462_1) or (P_lacustris_contig2508_7550_1) or (P_lacustris_contig302_8583_1) or (P_lacustris_contig44_10543_1) or (P_lacustris_contig1217_1629_1) or (P_lacustris_contig58_12254_1) or (P_lacustris_contig45_10680_1) or (P_lacustris_contig830_14856_1 and P_lacustris_contig830_14857_1) | -
DNA-NUCLEOTIDYLEXOTRANSFERASE-RXN | a 2'-deoxyribonucleoside 5'-triphosphate + a deoxyribonucleic acid ⇌ diphosphate + a deoxyribonucleic acid | cytosol | - | P_lacustris_contig1536_3572_1 | -
RNA-directed DNA polymerase | a 2'-deoxyribonucleoside 5'-triphosphate + a deoxyribonucleic acid → diphosphate + a deoxyribonucleic acid | cytosol | - | (P_lacustris_contig439_10512_1) or (P_lacustris_contig439_10511_1) or (P_lacustris_contig25_7510_1) or (P_lacustris_contig1518_3471_1) or (P_lacustris_contig1092_761_1) or (P_lacustris_contig2188_6441_1) or (P_lacustris_contig1867_5129_1 and P_lacustris_contig1965_5555_1 and P_lacustris_contig1755_4661_1) or (P_lacustris_contig37_9563_1) or (P_lacustris_contig712_13749_1) or (P_lacustris_contig705_13672_1) or (P_lacustris_contig573_12195_1) or (P_lacustris_contig342_9175_1) or (P_lacustris_contig2508_7550_1) or (P_lacustris_contig302_8583_1) or (P_lacustris_contig47_10941_1 and P_lacustris_contig1615_3980_1) or (P_lacustris_contig729_13906_1) or (P_lacustris_contig61_12638_1) or (P_lacustris_contig2642_7924_1 and P_lacustris_contig799_14545_1 and P_lacustris_contig375_9651_1 and P_lacustris_contig211_6182_1) or (P_lacustris_contig235_7039_1) or (P_lacustris_contig491_11211_1) or (P_lacustris_contig376_9665_1) or (P_lacustris_contig1418_2909_1) or (P_lacustris_contig1125_1015_1) or (P_lacustris_contig730_13936_1 and P_lacustris_contig1719_4518_1 and P_lacustris_contig1326_2318_1 and P_lacustris_contig605_12591_1 and P_lacustris_contig383_9751_1) or (P_lacustris_contig1515_3458_1) | -